Organism: Tellurirhabdus rosea U15T, genome GCF_026278345.1 (Bacteroidota); 17 of 20 orthologous groups of one pathway present.

- PurF, Glutamine phosphoribosylpyrophosphate amidotransferase (COG0034; EC 2.4.2.14): ORG26_RS15800 (WP_266363418.1, 630 aa)
  5-phospho-beta-D-ribosylamine + L-glutamate + diphosphate = 5-phospho-alpha-D-ribose 1-diphosphate + L-glutamine + H2O
- PurD, Phosphoribosylamine-glycine ligase (COG0151; EC 6.3.4.13): ORG26_RS11090 (WP_266369145.1, 429 aa)
  5-phospho-beta-D-ribosylamine + glycine + ATP = N(1)-(5-phospho-beta-D-ribosyl)glycinamide + ADP + phosphate + H(+)
- PurN, Folate-dependent phosphoribosylglycinamide formyltransferase (COG0299; EC 2.1.2.2): ORG26_RS09145 (WP_266368622.1, 190 aa)
  N(1)-(5-phospho-beta-D-ribosyl)glycinamide + (6R)-10-formyltetrahydrofolate = N(2)-formyl-N(1)-(5-phospho-beta-D-ribosyl)glycinamide + (6S)-5,6,7,8-tetrahydrofolate + H(+)
- PurU, Formyltetrahydrofolate hydrolase (COG0788; EC 3.5.1.10): ORG26_RS11475 (WP_266369238.1, 279 aa)
  (6R)-10-formyltetrahydrofolate + H2O = (6S)-5,6,7,8-tetrahydrofolate + formate + H(+)
- PurL1, Phosphoribosylformylglycinamidine (FGAM) synthase, synthetase domain (COG0046; EC 6.3.5.3): ORG26_RS21330 (WP_266365441.1, 755 aa)
  N(2)-formyl-N(1)-(5-phospho-beta-D-ribosyl)glycinamide + L-glutamine + ATP + H2O = 2-formamido-N(1)-(5-O-phospho-beta-D-ribosyl)acetamidine + L-glutamate + ADP + phosphate + H(+)
- PurL2, Phosphoribosylformylglycinamidine (FGAM) synthase, glutamine amidotransferase domain (COG0047; EC 6.3.5.3): ORG26_RS07495 (WP_266368126.1, 229 aa)
  N(2)-formyl-N(1)-(5-phospho-beta-D-ribosyl)glycinamide + L-glutamine + ATP + H2O = 2-formamido-N(1)-(5-O-phospho-beta-D-ribosyl)acetamidine + L-glutamate + ADP + phosphate + H(+)
- PurS, Phosphoribosylformylglycinamidine (FGAM) synthase, PurS subunit (COG1828; EC 6.3.5.3): ORG26_RS04160 (WP_266367268.1, 82 aa)
  N(2)-formyl-N(1)-(5-phospho-beta-D-ribosyl)glycinamide + L-glutamine + ATP + H2O = 2-formamido-N(1)-(5-O-phospho-beta-D-ribosyl)acetamidine + L-glutamate + ADP + phosphate + H(+)
- PurM, Phosphoribosylaminoimidazole (AIR) synthetase (COG0150; EC 6.3.3.1): ORG26_RS15065 (WP_266363138.1, 390 aa)
  2-formamido-N(1)-(5-O-phospho-beta-D-ribosyl)acetamidine + ATP = 5-amino-1-(5-phospho-beta-D-ribosyl)imidazole + ADP + phosphate + H(+)
- PurK, Phosphoribosylaminoimidazole carboxylase (NCAIR synthetase) (COG0026; EC 6.3.4.18): ORG26_RS09365 (WP_266369353.1, 359 aa)
  5-amino-1-(5-phospho-beta-D-ribosyl)imidazole + hydrogencarbonate + ATP = 5-carboxyamino-1-(5-phospho-D-ribosyl)imidazole + ADP + phosphate + 2 H(+)
- PurE, Phosphoribosylcarboxyaminoimidazole (NCAIR) mutase (COG0041; EC 5.4.99.18): ORG26_RS09360 (WP_266368691.1, 163 aa)
  5-carboxyamino-1-(5-phospho-D-ribosyl)imidazole + H(+) = 5-amino-1-(5-phospho-D-ribosyl)imidazole-4-carboxylate
- PurC, Phosphoribosylaminoimidazole-succinocarboxamide (SAICAR) synthase (COG0152; EC 6.3.2.6): ORG26_RS01370 (WP_266366658.1, 314 aa)
  5-amino-1-(5-phospho-D-ribosyl)imidazole-4-carboxylate + L-aspartate + ATP = (2S)-2-[5-amino-1-(5-phospho-beta-D-ribosyl)imidazole-4-carboxamido]succinate + ADP + phosphate + 2 H(+)
- PurB, Adenylosuccinate lyase (COG0015; EC 4.3.2.2): ORG26_RS12200 (WP_266362100.1, 446 aa)
  (1) N(6)-(1,2-dicarboxyethyl)-AMP = fumarate + AMP. (2) (2S)-2-[5-amino-1-(5-phospho-beta-D-ribosyl)imidazole-4-carboxamido]succinate = 5-amino-1-(5-phospho-beta-D-ribosyl)imidazole-4-carboxamide + fumarate
- PurH, Phosphoribosylaminoimidazolecarboxamide formyltransferase (AICAR transformylase) (COG0138; EC 2.1.2.3): ORG26_RS08940 (WP_266368557.1, 507 aa)
  (6R)-10-formyltetrahydrofolate + 5-amino-1-(5-phospho-beta-D-ribosyl)imidazole-4-carboxamide = 5-formamido-1-(5-phospho-D-ribosyl)imidazole-4-carboxamide + (6S)-5,6,7,8-tetrahydrofolate
- PurA, Adenylosuccinate synthase (COG0104; EC 6.3.4.4): ORG26_RS04880 (WP_266367406.1, 427 aa)
  IMP + L-aspartate + GTP = N(6)-(1,2-dicarboxyethyl)-AMP + GDP + phosphate + 2 H(+)
- GuaB, IMP dehydrogenase/GMP reductase (COG0516; EC 1.1.1.205): ORG26_RS16095 (WP_266363532.1, 490 aa)
  IMP + NAD(+) + H2O = XMP + NADH + H(+)
- GuaA1, GMP synthase, glutamine amidotransferase domain (COG0518; EC 6.3.5.2): ORG26_RS03375 (WP_266367114.1, 510 aa), ORG26_RS23175 (WP_266366032.1, 278 aa)
  XMP + L-glutamine + ATP + H2O = GMP + L-glutamate + AMP + diphosphate + 2 H(+)
- GuaA2, GMP synthase, PP-ATPase domain/subunit (COG0519; EC 6.3.5.2): ORG26_RS03375 (WP_266367114.1, 510 aa)
  XMP + L-glutamine + ATP + H2O = GMP + L-glutamate + AMP + diphosphate + 2 H(+)
Not found in this genome: PurT (COG0027), PurP (COG1759), PurO (COG3363)

Pathway or system: Purine biosynthesis.
